MapMan bin: Cell cycle organisation > mitosis and meiosis > meiotic recombination > meiotic initiation
Species: Zoysia japonica ssp. nagirizaki
Database: MapMan bin assignment (PLAZA 5.0)
Identifier: 13.3.5.1
Parent bin: Cell cycle organisation > mitosis and meiosis > meiotic recombination
Child terms with annotated genes: Cell cycle organisation > mitosis and meiosis > meiotic recombination > meiotic initiation > regulatory protein (DYAD/SWI1) (2); Cell cycle organisation > mitosis and meiosis > meiotic recombination > meiotic initiation > homolog pairing factor (ASY1) (1); Cell cycle organisation > mitosis and meiosis > meiotic recombination > meiotic initiation > chromosome axis protein (ASY3) (1); Cell cycle organisation > mitosis and meiosis > meiotic recombination > meiotic initiation > chromosome axis protein (ASY4) (1)

Cell cycle organisation > mitosis and meiosis > meiotic recombination > meiotic initiation > regulatory protein (DYAD/SWI1) (2):
Zjn_sc00065.1.g00720.1.sm.mk, Zjn_sc00088.1.g00800.1.am.mkhc

Cell cycle organisation > mitosis and meiosis > meiotic recombination > meiotic initiation > homolog pairing factor (ASY1) (1):
- Zjn_sc00008.1.g08550.1.sm.mk

Cell cycle organisation > mitosis and meiosis > meiotic recombination > meiotic initiation > chromosome axis protein (ASY3) (1):
Zjn_sc00033.1.g01730.1.am.mk

Cell cycle organisation > mitosis and meiosis > meiotic recombination > meiotic initiation > chromosome axis protein (ASY4) (1):
Zjn_sc00014.1.g09550.1.sm.mk
